A KEGG organism pathway
Organism: Bathymodiolus thermophilus thioautotrophic gill symbiont (Prokaryotes > Bacteria > other Gammaproteobacteria > unclassified Gammaproteobacteria)
Genes are placed on KEGG's reference pathway by orthology. The organism may not use every step.

Reaction sequence 1
(1) Pyruvate => (S)-2-Acetolactate. (S)-2-Acetolactate + CO2 <=> 2 Pyruvate (R00226, EC 2.2.1.6). Catalysed by acetolactate synthase I/II/III large subunit: MS2017_0700, MS2017_0871; acetolactate synthase I/III small subunit: MS2017_0872.
(2) (S)-2-Acetolactate <=> 3-Hydroxy-3-methyl-2-oxobutanoic acid (R05071, EC 1.1.1.86). Catalysed by ketol-acid reductoisomerase: MS2017_0873.
(3) 3-Hydroxy-3-methyl-2-oxobutanoic acid <=> (R)-2,3-Dihydroxy-3-methylbutanoate. (R)-2,3-Dihydroxy-3-methylbutanoate + NADP+ <=> 3-Hydroxy-3-methyl-2-oxobutanoic acid + NADPH + H+ (R04440, EC 1.1.1.86). Catalysed by ketol-acid reductoisomerase: MS2017_0873.
  Alternative to steps 2-3: (S)-2-Acetolactate => (R)-2,3-Dihydroxy-3-methylbutanoate. (R)-2,3-Dihydroxy-3-methylbutanoate + NADP+ <=> (S)-2-Acetolactate + NADPH + H+ (R04439, EC 1.1.1.86). Catalysed by ketol-acid reductoisomerase: MS2017_0873.
(4) (R)-2,3-Dihydroxy-3-methylbutanoate => 3-Methyl-2-oxobutanoic acid. (R)-2,3-Dihydroxy-3-methylbutanoate <=> 3-Methyl-2-oxobutanoic acid + H2O (R04441, EC 4.2.1.9). Catalysed by dihydroxy-acid dehydratase: MS2017_1225.
(5) 3-Methyl-2-oxobutanoic acid => L-Valine. L-Valine + 2-Oxoglutarate <=> 3-Methyl-2-oxobutanoic acid + L-Glutamate (R01214, EC 2.6.1.42). Catalysed by branched-chain amino acid aminotransferase: MS2017_1134.
(6) New starting compound: 2-Oxobutanoate => (S)-2-Aceto-2-hydroxybutanoate. Pyruvate + 2-Oxobutanoate <=> (S)-2-Aceto-2-hydroxybutanoate + CO2 (R08648, EC 2.2.1.6). Catalysed by acetolactate synthase I/II/III large subunit: MS2017_0700, MS2017_0871; acetolactate synthase I/III small subunit: MS2017_0872.
(7) (S)-2-Aceto-2-hydroxybutanoate <=> (R)-3-Hydroxy-3-methyl-2-oxopentanoate (R05069, EC 1.1.1.86). Catalysed by ketol-acid reductoisomerase: MS2017_0873.
(8) (R)-3-Hydroxy-3-methyl-2-oxopentanoate <=> (R)-2,3-Dihydroxy-3-methylpentanoate. (R)-2,3-Dihydroxy-3-methylpentanoate + NADP+ <=> (R)-3-Hydroxy-3-methyl-2-oxopentanoate + NADPH + H+ (R05068, EC 1.1.1.86). Catalysed by ketol-acid reductoisomerase: MS2017_0873.
(9) (R)-2,3-Dihydroxy-3-methylpentanoate => (S)-3-Methyl-2-oxopentanoic acid. (R)-2,3-Dihydroxy-3-methylpentanoate <=> (S)-3-Methyl-2-oxopentanoic acid + H2O (R05070, EC 4.2.1.9). Catalysed by dihydroxy-acid dehydratase: MS2017_1225.
(10) (S)-3-Methyl-2-oxopentanoic acid => L-Isoleucine. L-Isoleucine + 2-Oxoglutarate <=> (S)-3-Methyl-2-oxopentanoic acid + L-Glutamate (R02199, EC 2.6.1.42). Catalysed by branched-chain amino acid aminotransferase: MS2017_1134.

Reaction sequence 2
(1) 3-Methyl-2-oxobutanoic acid + Acetyl-CoA => alpha-Isopropylmalate. alpha-Isopropylmalate + CoA <=> Acetyl-CoA + 3-Methyl-2-oxobutanoic acid + H2O (R01213, EC 2.3.3.13). Catalysed by 2-isopropylmalate synthase: MS2017_0876.
(2) alpha-Isopropylmalate <=> (2R,3S)-3-Isopropylmalate. alpha-Isopropylmalate <=> 2-Isopropylmaleate + H2O (R03968, EC 4.2.1.33). Catalysed by 3-isopropylmalate/(R)-2-methylmalate dehydratase large subunit: MS2017_1481; 3-isopropylmalate/(R)-2-methylmalate dehydratase small subunit: MS2017_1486. Then: (2R,3S)-3-Isopropylmalate <=> 2-Isopropylmaleate + H2O (R04001, EC 4.2.1.33). Catalysed by 3-isopropylmalate/(R)-2-methylmalate dehydratase large subunit: MS2017_1481; 3-isopropylmalate/(R)-2-methylmalate dehydratase small subunit: MS2017_1486.
(3) (2R,3S)-3-Isopropylmalate => 4-Methyl-2-oxopentanoate. (2R,3S)-3-Isopropylmalate + NAD+ <=> (2S)-2-Isopropyl-3-oxosuccinate + NADH + H+ (R04426, EC 1.1.1.85). Catalysed by 3-isopropylmalate dehydrogenase: MS2017_2004. Then: 4-Methyl-2-oxopentanoate + CO2 <=> (2S)-2-Isopropyl-3-oxosuccinate (R01652). Non-enzymatic.

Reaction sequence 3 (genes listed for only part of it)
(1) Pyruvate => (R)-2-Methylmalate. Reaction R07399. No gene is listed for this step.
(2) (R)-2-Methylmalate => 2-Methylmaleate. (R)-2-Methylmalate <=> 2-Methylmaleate + H2O (R03896, EC 4.2.1.35). Catalysed by 3-isopropylmalate/(R)-2-methylmalate dehydratase large subunit: MS2017_1481; 3-isopropylmalate/(R)-2-methylmalate dehydratase small subunit: MS2017_1486.
(3) 2-Methylmaleate => D-erythro-3-Methylmalate. 2-Methylmaleate + H2O <=> D-erythro-3-Methylmalate (R03898, EC 4.2.1.35). Catalysed by 3-isopropylmalate/(R)-2-methylmalate dehydratase large subunit: MS2017_1481; 3-isopropylmalate/(R)-2-methylmalate dehydratase small subunit: MS2017_1486.
(4) D-erythro-3-Methylmalate => 2-Oxobutanoate. 2-Oxobutanoate + CO2 + NADH + H+ <=> D-erythro-3-Methylmalate + NAD+ (R00994, EC 1.1.1.85). Catalysed by 3-isopropylmalate dehydrogenase: MS2017_2004.

Further reactions
  L-Threonine => 2-Oxobutanoate. L-Threonine <=> 2-Oxobutanoate + Ammonia (R00996, EC 4.3.1.19). Catalysed by threonine dehydratase: MS2017_1394.
  L-Leucine <=> 4-Methyl-2-oxopentanoate. L-Leucine + 2-Oxoglutarate <=> 4-Methyl-2-oxopentanoate + L-Glutamate (R01090, EC 2.6.1.42). Catalysed by branched-chain amino acid aminotransferase: MS2017_1134.

Name of this pathway: Valine, leucine and isoleucine biosynthesis - Bathymodiolus thermophilus thioautotrophic gill symbiont
KEGG pathway bthg00290
Class: Metabolism > Amino acid metabolism

Modules complete in this genome
  Valine/isoleucine biosynthesis, pyruvate => valine / 2-oxobutanoate => isoleucine (M00019)
  Isoleucine biosynthesis, threonine => 2-oxobutanoate => isoleucine (M00570)
  Leucine biosynthesis, 2-oxoisovalerate => 2-oxoisocaproate (M00432)
